L-asparagine biosynthesis in Adhaeribacter aerolatus

Class: Amino-acid biosynthesis. Proteins placed by automatic annotation (unreviewed entries).

Sub-pathway: L-asparagine from L-aspartate (ammonia route)
Step 1 of 1: aspartate--ammonia ligase (EC 6.3.1.1). Genes: asnA (AAE02nite_24880, A0A512AYN9)
  L-aspartate + NH4(+) + ATP = L-asparagine + AMP + diphosphate + H(+) [RHEA:11372]
